Kif15
Organism: Rattus norvegicus (translated from human by orthology)
Identifier: A0A0G2K0M1

Regulation collected from pathway and interaction resources:
- Tcf7l2 induces transcription of Kif15 [Pavlidis2021; PMID 23295773]
- Binding partners, no direction known: Cep126 [HPRD, SPIKE; PMID 16169070, 17145710]; Chd3 [HPRD, SPIKE; PMID 16169070]; Map1lc3a [HPRD, SPIKE; PMID 16169070]; Mki67 [DIP, DOMINO, HPRD, Lit-BM-17, SPIKE; PMID 10878014]; Vim [HPRD, SPIKE; PMID 16169070]